cyanide degradation

Organism: Citrus sinensis
Source: SweetorangeCyc enzyme list, placed on PMN pathways by enzyme name (computationally predicted pathway/genome database)

Identifier: P401-PWY
Pathway class: Degradation/Utilization/Assimilation - Other
Linked pathways: 3-cyano-L-alanine -> cyanide detoxification I; hydrogen cyanide -> ethylene biosynthesis I (plants)
Evidence in the reference record: experimental
References: PMID 10889265, 16593463, 5784950

Summary (from the reference record of this pathway):
General background: Cyanide is a byproduct of the biosynthesis of the plant hormone ethylene. The oxidation of the immediate precursor of ethylene, i.e. 1-aminocyclopropane-1-carboxylic acid produces cyanide which is converted to β-cyanoalanine [PMID 16593463] which is channeled towards asparagine biosynthesis (see cyanide detoxification I). β-cyanoalanine has also been found to be an effective defense molecule against a variety of predators [PMID 5784950]. About the pathway: Because of the catalytic activity of β-cyanoalanine synthase cyanide does not accumulate in plants but is metabolized and directed towards the formation of L-asparagine. The enzyme catalyzing the formation of the non-protein amino acid beta-cyanoalanine from cysteine and cyanide, i.e. β-cyanoalanine synthase has been partially purified and characterized in spinach and <Arabidopsis thaliana [PMID 10889265].

Steps:
1. L-cysteine + hydrogen cyanide => hydrogen sulfide + 3-cyano-L-alanine + H+ (EC 4.4.1.9; L-3-CYANOALANINE-SYNTHASE-RXN)
   enzyme: beta-cyanoalanine synthase, encoded by ORANGE1.1G033857M.G, ORANGE1.1G036442M.G, ORANGE1.1G021775M.G

Genes (3): ORANGE1.1G033857M.G, ORANGE1.1G036442M.G, ORANGE1.1G021775M.G
